Organism: Aethionema arabicum
Source: PlantRegMap
Method: promoter motif matches that lie in conserved elements or pass the FunTFBS conservation filter

Targets with a functional binding site (FunTFBS) (38):
AA10G00018, AA10G00222, AA10G00309, AA10G00439, AA112G00012, AA14G00068, AA17G00044, AA17G00091, AA21G00363, AA21G00394, AA26G00023, AA26G00619, AA26G00783, AA27G00214, AA29G00091, AA30G00269, AA328G00001, AA32G00344, AA32G00467, AA32G00676, AA32G01108, AA32G01152, AA39G00332, AA40G00049, AA40G00569,
AA44G00326, AA44G00381, AA44G00382, AA44G00583, AA44G00696, AA46G00070, AA53G00292, AA54G00219, AA5G00227, AA5G00264, AA93G00125, AA93G00126, AA96G00068

Targets with a motif in a conserved element (188):
AA102G00030, AA102G00063, AA102G00168, AA102G00281, AA102G00284, AA10G00027, AA10G00104, AA10G00211, AA10G00390, AA10G00490, AA119G00010, AA12G00006, AA12G00082, AA139G00006, AA13G00042, AA13G00066, AA13G00067, AA13G00102, AA13G00107, AA149G00006, AA15G00160, AA15G00279, AA16G00026, AA172G00004, AA17G00105,
AA18G00080, AA18G00081, AA18G00094, AA19G00046, AA19G00214, AA19G00317, AA19G00406, AA19G00438, AA19G00465, AA1G00006, AA1G00008, AA20G00034, AA20G00131, AA20G00132, AA21G00389, AA21G00393, AA21G00434, AA21G00473, AA22G00112, AA234G00002, AA23G00049, AA23G00077, AA25G00068, AA25G00070, AA26G00031,
AA26G00141, AA26G00218, AA26G00283, AA271G00008, AA27G00206, AA29G00014, AA29G00243, AA29G00260, AA29G00291, AA29G00332, AA2G00116, AA2G00218, AA30G00097, AA30G00164, AA30G00259, AA30G00299, AA30G00378, AA31G00260, AA31G00301, AA31G00314, AA31G00436, AA31G00437, AA31G00506, AA31G00550, AA31G00617,
AA31G00802, AA32G00255, AA32G00483, AA32G00734, AA32G00840, AA32G00845, AA32G00861, AA32G00961, AA32G01101, AA32G01217, AA33G00021, AA33G00079, AA33G00173, AA33G00236, AA33G00273, AA343G00007, AA36G00036, AA38G00008, AA38G00047, AA38G00072, AA39G00030, AA39G00132, AA39G00140, AA39G00185, AA39G00297,
AA39G00346, AA39G00371, AA39G00489, AA39G00498, AA3G00062, AA3G00107, AA3G00220, AA3G00282, AA40G00129, AA40G00249, AA40G00250, AA40G00354, AA40G00585, AA40G00606, AA42G00036, AA44G00030, AA44G00189, AA44G00283, AA44G00534, AA44G00579, AA44G00670, AA45G00005, AA46G00025, AA46G00061, AA46G00219,
AA487G00001, AA4G00008, AA4G00209, AA4G00246, AA4G00269, AA507G00001, AA50G00041, AA53G00222, AA53G00227, AA53G00264, AA53G00265, AA53G00354, AA53G00428, AA53G00457, AA53G00855, AA53G00911, AA53G00946, AA53G00947, AA53G00948, AA53G00949, AA53G00950, AA53G00951, AA53G01204, AA53G01334, AA54G00130,
AA54G00196, AA54G00197, AA55G00037, AA55G00051, AA56G00066, AA57G00006, AA57G00079, AA57G00165, AA57G00243, AA57G00244, AA57G00393, AA5G00064, AA5G00235, AA5G00289, AA60G00160, AA61G00185, AA61G00249, AA61G00387, AA61G00437, AA63G00016, AA67G00010, AA6G00343, AA78G00044, AA7G00011, AA7G00143,
AA87G00097, AA87G00318, AA87G00380, AA89G00005, AA8G00066, AA8G00093, AA8G00184, AA8G00337, AA90G00050, AA93G00020, AA93G00107, AA9G00012, AA9G00205

Regulon: AA361G00005 targets
